Organism: Vidua chalybeata. Proteins placed by automatic annotation (unreviewed entries).

Other members. Genes: Cyp7a1 (VIDCHA_R04064, A0A851KYZ2)

Pathway: bile acid biosynthesis (lipid metabolism) in Vidua chalybeata.
